EMBL GEMs Agromyces subbeticus DSM 16689: Galactose metabolism
Organism: Agromyces subbeticus DSM 16689
3 reactions and 2 genes.
The model file names no subsystems; reactions are grouped by the subsystem or pathway that their identifiers have in BiGG, VMH, KEGG or MetaCyc, so a group may be only a fragment of its pathway.

1. Galactose 1 phosphate uridylyltransferase, EC 2.7.7.64
   Alpha-D-Galactose 1-phosphate + H+ + UTP <=> Diphosphate + UDPgalactose  (cytosol)
   Genes: WP_040424846.1

2. Beta-glucuronidase (tryptophanyl)
   H2O + Tryptophanyl-beta-D-glucuronide => D-Glucuronate + H+ + L-Tryptophan  (cytosol)
   Genes: WP_051159216.1

3. Glucuronosyltransferase (tryptophanyl)
   L-Tryptophan + UDP-D-glucuronate <=> UDP + Tryptophanyl-beta-D-glucuronide  (cytosol)

Genes: WP_040424846.1, WP_051159216.1